Target: P20759
Organism: Rattus norvegicus (translated from human by orthology)
Evidence: text mining, prediction, high-throughput screens or automatic expansion of pathway diagrams; not curated as such by hand
Identifier: P20759
Protein name: Ig gamma-1 chain C region

Text-mined or predicted regulation:
A6JDX4 induces transcription of P20759 [ExTRI; PMID 12734361]
Hlx (H2.0-like homeobox protein) induces transcription of P20759 [ExTRI; PMID 8094082]
Transcription factors without a cited paper, each regulates transcription of P20759: Esr1, Foxa1, Tfap2c [PAZAR, DoRothEA confidence D]